A KEGG organism pathway
Organism: Branchiostoma belcheri (Belcher's lancelet) (Eukaryotes > Animals > other Chordates > Cephalochordates)
The steps and any description are KEGG's general ones. This genome's genes are matched to them by orthology.

[Interactions and regulation (reference wiring, genes placed by orthology)]
- 109462180 [TL]/109486110 [TL] activates 109469488 [MYD88].
- 109476755 [IRAK4] binds 109469488 [MYD88] and 109486473 [IRAK1].
- 109479150 [REL] activates 109468681 [DEF].
- 109478520 [DUOX]/109484726 [DUOX]/109485115 [DUOX] activates Hydrogen peroxide.
- 109486492 [P38] activates 109464068 [ATF2] by phosphorylation.
- 109478510 [UBE2D]/109481386 [UBE2D] binds 109482120 [UBE2V] and 109463439 [BIRC2_3]/109463472 [BIRC2_3]/109476857 [BIRC2_3].
- 109482120 [UBE2V] binds 109476771 [UBE2N].
- 109463439 [BIRC2_3]/109463472 [BIRC2_3]/109476857 [BIRC2_3] binds 109476771 [UBE2N].
- 109463439 [BIRC2_3]/109463472 [BIRC2_3]/109476857 [BIRC2_3] binds 109470585 [CASP8] group (109470585 [CASP8], 109473442 [CASP8], 109476237 [CASP8], 109476238 [CASP8], 109481944 [CASP8]) (ubiquitination).
- 109470585 [CASP8] group binds 109485753 [FADD].
- 109488053 [MAP3K7] activates 109484714 [MAP2K7] by phosphorylation.
- 109484714 [MAP2K7] activates 109481359 [JNK] by phosphorylation.
- 109478257 [IKBKB] activates 109470862 [NFKB1]/109481395 [NFKB1] by phosphorylation.
- 109476062 [FAF1] inhibits 109470862 [NFKB1]/109481395 [NFKB1].

[Genes]
- 109464261: peptidoglycan-recognition protein SC2-like [K01446]
- 109485753: uncharacterized protein LOC109485753 [K02373]
- 109470862: nuclear factor NF-kappa-B p105 subunit-like [K02580]
- 109481395: nuclear factor NF-kappa-B p105 subunit-like [K02580]
- 109485276: F-box/WD repeat-containing protein 11-like [K03362]
- 109470585: caspase-8-like [K04398; EC 3.4.22.61]
- 109473442: caspase-8-like isoform X1 [K04398; EC 3.4.22.61]
- 109476237: uncharacterized protein LOC109476237 [K04398; EC 3.4.22.61]
- 109476238: uncharacterized protein LOC109476238 [K04398; EC 3.4.22.61]
- 109481944: caspase-8-like [K04398; EC 3.4.22.61]
- 109488053: mitogen-activated protein kinase kinase kinase 7-like [K04427; EC 2.7.11.25]
- 109484714: dual specificity mitogen-activated protein kinase kinase 7-like [K04431; EC 2.7.12.2]
- 109481359: LOW QUALITY PROTEIN: stress-activated protein kinase JNK-like [K04440; EC 2.7.11.24]
- 109486492: mitogen-activated protein kinase 14-like isoform X1 [K04441; EC 2.7.11.24]
- 109475262: transcription factor AP-1-like [K04448]
- 109464068: cyclic AMP-dependent transcription factor ATF-7-like isoform X1 [K04450]
- 109469488: myeloid differentiation primary response protein MyD88-like [K04729]
- 109486473: serine\/threonine-protein kinase ATG1-like [K04730; EC 2.7.11.1]
- 109476755: interleukin-1 receptor-associated kinase 4-like isoform X1 [K04733; EC 2.7.11.1]
- 109478510: ubiquitin-conjugating enzyme E2-17 kDa [K06689; EC 2.3.2.23]
- 109481386: ubiquitin-conjugating enzyme E2-17 kDa-like isoform X1 [K06689; EC 2.3.2.23]
- 109478257: inhibitor of nuclear factor kappa-B kinase subunit beta-like [K07209; EC 2.7.11.10]
- 109479150: proto-oncogene c-Rel-like isoform X1 [K09254]
- 109468099: ankyrin-2 [K09255]
- 109476771: ubiquitin-conjugating enzyme E2 N [K10580; EC 2.3.2.23]
- 109482120: ubiquitin-conjugating enzyme E2 variant [K10704]
- 109478520: dual oxidase 2-like [K13411; EC 1.6.3.1, 1.11.1.-]
- 109484726: dual oxidase 2-like [K13411; EC 1.6.3.1, 1.11.1.-]
- 109485115: LOW QUALITY PROTEIN: dual oxidase 1-like [K13411; EC 1.6.3.1, 1.11.1.-]
- 109463439: baculoviral IAP repeat-containing protein 7-B-like [K16060]
- 109463472: uncharacterized protein LOC109463472 isoform X1 [K16060]
- 109476857: uncharacterized protein LOC109476857 [K16060]
- 109462180: protein toll [K18809]
- 109486110: protein toll [K18809]
- 109468681: defensin [K20668]
- 109476062: FAS-associated factor 1 [K20703]

This pathway is Toll and Imd signaling pathway - Branchiostoma belcheri (Belcher's lancelet).
KEGG pathway bbel04624
Class: Organismal Systems > Immune system

Insects, such as Drosophila, have evolved complex mechanisms to combat microbial infection. TOLL and IMD pathways are responsible for the immune response that functions through the production of antimicrobial peptides (AMPs). The TOLL pathway mainly detects fungi, Gram-positive bacteria and virulence factors (proteases et al.). Activation of the TOLL pathway results in degradation of Cactus and localization of Dorsal and Dif to the nucleus. On the other hand, the IMD pathway responses to Gram-negative bacteria and leads to the activation of Relish. Dorsal, Dif and Relish induce the transcriptional up-regulation of AMPs in the nucleus.
